Metabolism of proteins

Organism: Saccharomyces cerevisiae
Source: Reactome R-SCE-392499; GO: protein metabolic process (GO:0019538)

Inferred computationally, by protein orthology, from the curated human pathway; names of forms and residue numbers follow that pathway's proteins.

Child pathways:
- Translation
- Mitochondrial protein degradation
- Peptide hormone metabolism
- Protein folding
- Post-translational protein modification

PMID: 6117463, 17998403, 23026158, 22649613

Genes (sub-pathways included) (441): AAC1, AAC3, ABF2, ACO1, ACP1, ADD66, AFG3, AIM22, ALD4, ALD5, ALD6, ALG1, ALG12, ALG2, ALG3, ALG5, ALG6, ALG7, ALG8, ALG9, ANB1, AOS1, ARF1, ARF2, ATP1, ATP2, ATP20, ATP3, ATP5, ATP6, ATP7, BET1, BET2, BET3, BET4, BET5, BOS1, CAM1, CAR1, CCT2, CCT3, CCT4, CCT5, CCT6, CCT7, CCT8, CDC33, CDC48, CEM1, CIT1, CNE1, COP1, COX1, COX4, COX6, CRZ1, CSN9, DAP2, DBP2, DFG10, DLD1, DOM34, DPH1, DPH2, DPH5, DPH6, DYS1, EFB1, EFM3, EFM4, EFM5, EFT1, EMI2, EMP24, ERD2, ERG13, ERP1, ERP2, ERP3, ERP4, ERP5, ERP6, ERV25, EXO70, EXO84, FKH1, FRA1, FUM1, FUN12, GCD1, GCD11, GCD2, GCD6, GCD7, GCN3, GCS1, GCV3, GEA2, GFA1, GLK1, GLO3, GNA1, GOS1, GPI10, GPI11, GPI12, GPI18, GWT1, GYP8, HBS1, HCM1, HCR1, HEM15, HHF1, HMO1, HMT1, HOS4, HSP60, HXK1, HXK2, HYP2, IPP1, IRR1, ISM1, IXR1, KGD1, KGD2, KTI11, LAS21, LAT1, LCB4, LCB5, LIA1, LIP2, LIP5, MAS2, MCD1, MCD4, MDH2, MIP6, MMS21, MNP1, MRP4, MRPL32, MRS6, MSC2, MTQ2, MVD1, NAS2, NFI1, NFU1, NGK1, NHP10, NHP6A, NIP1, NOP13, NOP58, NPL4, NSE1, NSE3, NSE4, NUS1, OTU1, PAB1, PCM1, PDB1, PDI1, PES4, PET9, PHO23, PHO8, PHO81, PIM1, PMI40, POL30, PPA2, PRE1, PRE10, PRE2, PRE3, PRE4, PRE5, PRE6, PRE8, PRE9, PRO2, PRT1, PUP1, PUP2, PUP3, QCR8, QRI1, RAD4, RAD52, RAD9, RER2, RET2, RET3, RIM1, RKM5, RKR1, RLI1, RNA1, RPD3, RPG1, RPL10, RPL11A, RPL12A, RPL12B, RPL13B, RPL14B, RPL15A, RPL15B, RPL16A, RPL17A, RPL18A, RPL18B, RPL19A, RPL19B, RPL1A, RPL1B, RPL20A, RPL20B, RPL21A, RPL23A, RPL23B, RPL24A, RPL25, RPL26A, RPL26B, RPL27A, RPL28, RPL29, RPL2A, RPL2B, RPL3, RPL30, RPL31B, RPL32, RPL33A, RPL35A, RPL35B, RPL36B, RPL37A, RPL37B, RPL38, RPL39, RPL42A, RPL42B, RPL4A, RPL4B, RPL5, RPL6A, RPL6B, RPL7A, RPL8B, RPL9B, RPN1, RPN10, RPN11, RPN12, RPN2, RPN3, RPN5, RPN6, RPN7, RPN8, RPN9, RPP0, RPP1A, RPP2B, RPS0A, RPS10B, RPS11A, RPS11B, RPS12, RPS13, RPS14B, RPS15, RPS16A, RPS16B, RPS17A, RPS17B, RPS18A, RPS18B, RPS19A, RPS19B, RPS1B, RPS2, RPS20, RPS21B, RPS22A, RPS23A, RPS23B, RPS24A, RPS24B, RPS25A, RPS25B, RPS26A, RPS27A, RPS27B, RPS28A, RPS28B, RPS29A, RPS3, RPS4A, RPS4B, RPS5, RPS6A, RPS6B, RPS7A, RPS8A, RPS8B, RPS9B, RPT1, RPT2, RPT3, RPT4, RPT5, RPT6, RQC1, RQC2, RTG3, RUB1, SAP155, SAP185, SAP190, SAP4, SAR1, SCL1, SEC10, SEC12, SEC13, SEC15, SEC17, SEC18, SEC21, SEC23, SEC24, SEC26, SEC27, SEC28, SEC3, SEC31, SEC4, SEC5, SEC53, SEC59, SEC6, SEC65, SEC8, SED5, SFB3, SFT1, SHM2, SIT4, SIZ1, SLY1, SMC1, SMC3, SMC5, SMC6, SMP3, SMT3, SPS18, SRP14, SRP21, SRP54, SRP68, SRP72, SSA1, SSA2, SSA3, SSA4, SSB1, SSB2, SSC1, SSO1, SSO2, SSZ1, STE13, STE14, STE4, SUI2, SUI3, SUP35, SUP45, SWP82, TAF5, TCA17, TCP1, TEF1, TIF1, TIF11, TIF3, TIF34, TIF35, TIF4631, TIF4632, TIF5, TIM54, TOP1, TOP2, TPA1, TPK2, TRM112, TRS120, TRS130, TRS20, TRS23, TRS31, TRS33, UBA2, UBC9, UBP6, UBX5, UFD1, ULP1, ULP2, UMP1, USO1, VPS21, YAH1, YAK1, YJL132W, YKL107W, YKT6, YMR085W, YNG2, YOR022C, YPT1, YPT10, YPT11, YPT31, YPT32, YPT52, YPT53, YPT6, YPT7, YTA12, YUH1